Organism: Holzapfeliella floricola DSM 23037 = JCM 16512. Proteins placed by automatic annotation (unreviewed entries).

Sub-pathway: D-ribose 5-phosphate from beta-D-ribopyranose
Step 2 of 2: ribokinase (EC 2.7.1.15). Genes: rbsK (FC86_GL001134, A0A0R2DW41)
  D-ribose + ATP = D-ribose 5-phosphate + ADP + H(+) [RHEA:13697]

Pathway: D-ribose degradation (carbohydrate metabolism) in Holzapfeliella floricola DSM 23037 = JCM 16512.
